MapMan bin: Photosynthesis > photophosphorylation > photosystem II > photosynthetic acclimation > non-photochemical quenching (NPQ) > qH-type antenna quenching
Species: Oryza sativa ssp. indica
Database: MapMan bin assignment (PLAZA 5.0)
Identifier: 1.1.1.5.3.2
Parent bin: Photosynthesis > photophosphorylation > photosystem II > photosynthetic acclimation > non-photochemical quenching (NPQ)
Child terms with annotated genes: Photosynthesis > photophosphorylation > photosystem II > photosynthetic acclimation > non-photochemical quenching (NPQ) > qH-type antenna quenching > NPQ-regulatory lipocalin (LCNP) (1); Photosynthesis > photophosphorylation > photosystem II > photosynthetic acclimation > non-photochemical quenching (NPQ) > qH-type antenna quenching > NPQ-regulatory protein (ROQH1) (1)

Photosynthesis > photophosphorylation > photosystem II > photosynthetic acclimation > non-photochemical quenching (NPQ) > qH-type antenna quenching > NPQ-regulatory lipocalin (LCNP) (1):
OsR498G0409317800.01

Photosynthesis > photophosphorylation > photosystem II > photosynthetic acclimation > non-photochemical quenching (NPQ) > qH-type antenna quenching > NPQ-regulatory protein (ROQH1) (1):
OsR498G0305968000.01
